# Phosphonate and phosphinate metabolism - Mesorhizobium jarvisii
KEGG pathway mjr00440
Organism: Mesorhizobium jarvisii (Prokaryotes > Bacteria > Alphaproteobacteria > Mesorhizobium)
Genes are placed on KEGG's reference pathway by orthology. The organism may not use every step.
Class: Metabolism > Metabolism of other amino acids

Natural products containing carbon-phosphorous bonds, so-called C-P compounds, are derivatives of phosphonate and phosphinate with substitution of alkyl group for hydrogen of phosphorus-hydrogen bonds. C-P compounds have been found in many organisms, but only protists and bacteria, mostly Actinobacteria, have biosynthetic capacity. A common reaction in the biosynthetic pathway is C-P bond forming reaction from phosphoenolpyruvate (PEP) to phosphonopyruvate (PnPy) catalyzed by PEP phosphomutase. 2-Aminoethylphosphonate (AEP) is the most abundant C-P compound in the natural world. AEP derivatives include phosphonoprotein, phosphonoglycan, and phosphonolipid. Other known C-P compounds are bioactive substances used in medicine (antibiotics) and agriculture (herbicide) such as fosfomycin, FR-33289, rhizocticin, and bialaphos.

Reactions:
* Phosphoenolpyruvate <=> 3-Phosphonopyruvate (R00661, EC 5.4.2.9). Catalysed by phosphoenolpyruvate phosphomutase: aepX (EB229_33300).
* Methylphosphonate => alpha-D-Ribose 1-methylphosphonate 5-triphosphate. ATP + Methylphosphonate <=> alpha-D-Ribose 1-methylphosphonate 5-triphosphate + Adenine (R10185, EC 2.7.8.37). Catalysed by alpha-D-ribose 1-methylphosphonate 5-triphosphate synthase subunit PhnL: phnL (EB229_08840); alpha-D-ribose 1-methylphosphonate 5-triphosphate synthase subunit PhnI: EB229_08860; alpha-D-ribose 1-methylphosphonate 5-triphosphate synthase subunit PhnH: phnH (EB229_08865); alpha-D-ribose 1-methylphosphonate 5-triphosphate synthase subunit PhnG: phnG (EB229_08870).
* alpha-D-Ribose 1-methylphosphonate 5-triphosphate => alpha-D-Ribose 1-methylphosphonate 5-phosphate. alpha-D-Ribose 1-methylphosphonate 5-triphosphate + H2O <=> alpha-D-Ribose 1-methylphosphonate 5-phosphate + Diphosphate (R10186, EC 3.6.1.63). Catalysed by alpha-D-ribose 1-methylphosphonate 5-triphosphate diphosphatase: EB229_02485, EB229_15830.
* alpha-D-Ribose 1-methylphosphonate 5-phosphate => Methane + alpha-D-Ribose 1,2-cyclic phosphate 5-phosphate. alpha-D-Ribose 1-methylphosphonate 5-phosphate + S-Adenosyl-L-methionine + Reduced acceptor <=> alpha-D-Ribose 1,2-cyclic phosphate 5-phosphate + Methane + L-Methionine + 5'-Deoxyadenosine + Acceptor (R10204, EC 4.7.1.1). Catalysed by alpha-D-ribose 1-methylphosphonate 5-phosphate C-P lyase: EB229_08850.
* alpha-D-Ribose 1,2-cyclic phosphate 5-phosphate => D-Ribose 1,5-bisphosphate. alpha-D-Ribose 1,2-cyclic phosphate 5-phosphate + H2O <=> D-Ribose 1,5-bisphosphate (R10205, EC 3.1.4.55). Catalysed by phosphoribosyl 1,2-cyclic phosphate phosphodiesterase: EB229_23160.
* 2-Aminoethylphosphonate => (2-Amino-1-hydroxyethyl)phosphonate. 2-Aminoethylphosphonate + 2-Oxoglutarate + Oxygen <=> (2-Amino-1-hydroxyethyl)phosphonate + Succinate + CO2 (R10724, EC 1.14.11.46). Catalysed by 2-aminoethylphosphonate dioxygenase: EB229_33120.
